Fatty acid biosynthesis in Cephaloticoccus capnophilus

Class: Lipid metabolism. Proteins placed by automatic annotation (unreviewed entries).

Member: enoyl-[acyl-carrier-protein] reductase (NADH) (EC 1.3.1.9); trans-2-enoyl-CoA reductase (NAD(+)) (EC 1.3.1.44). Genes: fabV (AXK12_07850, A0A139SI75)
  a 2,3-saturated acyl-[ACP] + NAD(+) = a (2E)-enoyl-[ACP] + NADH + H(+) [RHEA:10240]
  a 2,3-saturated acyl-CoA + NAD(+) = a (2E)-enoyl-CoA + NADH + H(+) [RHEA:18177]
Member: beta-ketoacyl-[acyl-carrier-protein] synthase III (EC 2.3.1.180). Genes: fabH (AXK12_01955, A0A139SS67)
  malonyl-[ACP] + acetyl-CoA + H(+) = 3-oxobutanoyl-[ACP] + CO2 + CoA [RHEA:12080]
Member: 3-oxoacyl-[acyl-carrier-protein] reductase (EC 1.1.1.100). Genes: AXK12_08290 (A0A139SHG6)
  a (3R)-hydroxyacyl-[ACP] + NADP(+) = a 3-oxoacyl-[ACP] + NADPH + H(+) [RHEA:17397]
Member: beta-ketoacyl-[acyl-carrier-protein] synthase I (EC 2.3.1.41); beta-ketoacyl-[acyl-carrier-protein] synthase II (EC 2.3.1.179). Genes: AXK12_08280 (A0A139SHJ7), AXK12_07910 (A0A139SHY2)
  a fatty acyl-[ACP] + malonyl-[ACP] + H(+) = a 3-oxoacyl-[ACP] + holo-[ACP] + CO2 [RHEA:22836]
  (9Z)-hexadecenoyl-[ACP] + malonyl-[ACP] + H(+) = 3-oxo-(11Z)-octadecenoyl-[ACP] + holo-[ACP] + CO2 [RHEA:55040]
Other members. Genes: acpP (AXK12_08285, A0A139SHI9), AXK12_03865 (A0A139SNY7)
